DTTP biosynthesis in Paenibacillus rhizosphaerae

Class: Pyrimidine metabolism. Proteins placed by automatic annotation (unreviewed entries).

Member: thymidylate synthase (EC 2.1.1.45). Genes: thyA (BK138_17870, A0A1R1EPD0)
  dUMP + (6R)-5,10-methylene-5,6,7,8-tetrahydrofolate = 7,8-dihydrofolate + dTMP [RHEA:12104]
